One subsystem of SRR22360832_bin.23 (ParkinsonLab/Chicken_microbiome), a genome-scale metabolic model of Candidatus Scatosoma pullistercoris: 3 reactions and 2 genes.

1. ATP:L-glutamate 5-phosphotransferase, EC 2.7.2.11
   ATP + L-Glutamate <=> ADP + L-Glutamyl 5-phosphate  (cytosol)
   Genes: k141_34095_1769_2536
   KEGG R00239; MetaNetX MNXR100277

2. L-glutamate-5-semialdehyde:NADP+ 5-oxidoreductase (phosphorylating), EC 1.2.1.41
   H+ + L-Glutamyl 5-phosphate + NADPH => Phosphate + NADP + L-Glutamate5-semialdehyde  (cytosol)
   Genes: k141_34095_2542_3792
   KEGG R03313; MetaNetX MNXR99896

3. (S)-4-Amino-5-oxopentanoate:NADP+ 5-oxidoreductase, EC 1.2.1.41
   NADPH + L-Glutamyl 1-phosphate => Phosphate + NADP + L-Glutamate1-semialdehyde  (cytosol)
   Genes: k141_34095_2542_3792

Subsystem: L-proline biosynthesis I